Organism: Hordeum vulgare
Source: MapMan bin assignment (PLAZA 5.0)

Subgroup 1 (4):
Horvu_MOREX_2H01G356800, Horvu_MOREX_4H01G080800, Horvu_MOREX_5H01G611300, Horvu_MOREX_7H01G498300

Subgroup 2 (9):
Horvu_MOREX_2H01G559600, Horvu_MOREX_1H01G452100, Horvu_MOREX_2H01G091600, Horvu_MOREX_3H01G365700, Horvu_MOREX_2H01G775200, Horvu_MOREX_1H01G382500, Horvu_MOREX_5H01G261700, Horvu_MOREX_3H01G188100, Horvu_MOREX_4H01G306100

MapMan bin: Protein modification > phosphorylation > TKL protein kinase superfamily > LRR-VI protein kinase families
Identifier: 18.4.1.6
Parent bin: Protein modification > phosphorylation > TKL protein kinase superfamily
Child terms with annotated genes: Protein modification > phosphorylation > TKL protein kinase superfamily > LRR-VI protein kinase families > protein kinase (LRR-VI-1) (4); Protein modification > phosphorylation > TKL protein kinase superfamily > LRR-VI protein kinase families > protein kinase (LRR-VI-2) (9)
